# Butanoate metabolism - Mycolicibacillus parakoreensis
KEGG pathway mpak00650
Organism: Mycolicibacillus parakoreensis (Prokaryotes > Bacteria > Actinomycetota > Mycolicibacillus)
Derived from the reference map by orthology, which does not show that the pathway is active here.
Only part of this genome's gene assignments is listed here.
Class: Metabolism > Carbohydrate metabolism

## GABA (gamma-Aminobutyrate) shunt (module M00027, partly present)
1) L-Glutamate => 4-Aminobutanoate. L-Glutamate <=> 4-Aminobutanoate + CO2 (R00261, EC 4.1.1.15). Catalysed by glutamate decarboxylase: MIU77_14675.
2) 4-Aminobutanoate <=> Succinate semialdehyde. Reaction R01648 or R10178.
3) Succinate semialdehyde => Succinate. Succinate semialdehyde + NAD+ + H2O <=> Succinate + NADH + H+ (R00713, EC 1.2.1.16). Catalysed by succinate-semialdehyde dehydrogenase / glutarate-semialdehyde dehydrogenase: MIU77_02315, MIU77_08660, MIU77_17690. Alternatively: Succinate semialdehyde + NADP+ + H2O <=> Succinate + NADPH + H+ (R00714, EC 1.2.1.16, 1.2.1.79). Catalysed by succinate-semialdehyde dehydrogenase / glutarate-semialdehyde dehydrogenase: MIU77_02315, MIU77_08660, MIU77_17690.

## Further reactions
  Acetyl-CoA <=> Acetoacetyl-CoA. 2 Acetyl-CoA <=> CoA + Acetoacetyl-CoA (R00238, EC 2.3.1.9). Catalysed by acetyl-CoA C-acetyltransferase: MIU77_02055, MIU77_02125, MIU77_02255, MIU77_03110, MIU77_03625, MIU77_04075, MIU77_07180, MIU77_08280, MIU77_08630, MIU77_10615, MIU77_10805, MIU77_17645.
  Acetoacetate <=> Acetoacetyl-CoA. Succinyl-CoA + Acetoacetate <=> Succinate + Acetoacetyl-CoA (R00410, EC 2.8.3.5). Catalysed by 3-oxoacid CoA-transferase subunit A: MIU77_05640.
  Succinate <=> Fumarate. Quinone + Succinate <=> Hydroquinone + Fumarate (R02164, EC 1.3.5.1). Catalysed by succinate dehydrogenase iron-sulfur subunit: MIU77_14375; succinate dehydrogenase cytochrome b subunit: sdhC (MIU77_14360).
  Pyruvate => (S)-2-Acetolactate. (S)-2-Acetolactate + CO2 <=> 2 Pyruvate (R00226, EC 2.2.1.6). Catalysed by acetolactate synthase I/II/III large subunit: MIU77_06515, MIU77_10165, MIU77_12810; acetolactate synthase I/III small subunit: ilvN (MIU77_12805).
  Pyruvate => Acetyl-CoA. 2 Reduced ferredoxin + Acetyl-CoA + CO2 + 2 H+ <=> 2 Oxidized ferredoxin + Pyruvate + CoA (R01196, EC 1.2.7.11). Catalysed by 2-oxoglutarate/2-oxoacid ferredoxin oxidoreductase subunit alpha: MIU77_05850; 2-oxoglutarate/2-oxoacid ferredoxin oxidoreductase subunit beta: MIU77_05855.
  Butanal => Butanoyl-CoA. Butanal + CoA + NAD+ <=> Butanoyl-CoA + NADH + H+ (R01172, EC 1.2.1.10). Catalysed by acetaldehyde dehydrogenase: MIU77_02185.
  Crotonoyl-CoA <=> (S)-3-Hydroxybutanoyl-CoA. (S)-3-Hydroxybutanoyl-CoA <=> Crotonoyl-CoA + H2O (R03026, EC 4.2.1.17). Catalysed by enoyl-CoA hydratase: MIU77_04060, MIU77_05690, MIU77_09500, MIU77_12960; 3-hydroxyacyl-CoA dehydrogenase / enoyl-CoA hydratase / 3-hydroxybutyryl-CoA epimerase: MIU77_03115.
  (S)-3-Hydroxybutanoyl-CoA <=> Acetoacetyl-CoA. (S)-3-Hydroxybutanoyl-CoA + NAD+ <=> Acetoacetyl-CoA + NADH + H+ (R01975, EC 1.1.1.35). Catalysed by 3-hydroxyacyl-CoA dehydrogenase / enoyl-CoA hydratase / 3-hydroxybutyryl-CoA epimerase: MIU77_03115.
  (S)-3-Hydroxybutanoyl-CoA <=> Acetoacetyl-CoA. (S)-3-Hydroxybutanoyl-CoA + NADP+ <=> Acetoacetyl-CoA + NADPH + H+ (R01976, EC 1.1.1.157). Catalysed by 3-hydroxybutyryl-CoA dehydrogenase: MIU77_16225.
  (S)-3-Hydroxybutanoyl-CoA <=> (R)-3-Hydroxybutanoyl-CoA (R03276, EC 5.1.2.3). Catalysed by 3-hydroxyacyl-CoA dehydrogenase / enoyl-CoA hydratase / 3-hydroxybutyryl-CoA epimerase: MIU77_03115.
